Trehalose biosynthesis in Edaphosphingomonas fennica

Class: Glycan biosynthesis. Proteins placed by automatic annotation (unreviewed entries).

Member: trehalose-phosphatase (EC 3.1.3.12). Genes: otsB (CV103_20560, A0A2T4HLJ6)
  alpha,alpha-trehalose 6-phosphate + H2O = alpha,alpha-trehalose + phosphate [RHEA:23420]
